Protoheme biosynthesis in Halapricum desulfuricans

Class: Porphyrin-containing compound metabolism. Proteins placed by automatic annotation (unreviewed entries).

Sub-pathway: protoheme from protoporphyrin-IX
Step 1 of 1: protoporphyrin ferrochelatase (EC 4.98.1.1). Genes: hemH (HSR122_2238, A0A897NB31)
  heme b + 2 H(+) = protoporphyrin IX + Fe(2+) [RHEA:22584]

Not placed at a step:
Other members. Genes: hemH (HSEST_1633, A0A897NX11)
